L-histidine biosynthesis in Coprobacter fastidiosus NSB1 = JCM 33896

Class: Amino-acid biosynthesis. Proteins placed by automatic annotation (unreviewed entries).

Sub-pathway: L-histidine from 5-phospho-alpha-D-ribose 1-diphosphate
Step 1 of 9: ATP phosphoribosyltransferase (EC 2.4.2.17). Genes: hisG (BC742_2288, A0A495VP35)
  1-(5-phospho-beta-D-ribosyl)-ATP + diphosphate = 5-phospho-alpha-D-ribose 1-diphosphate + ATP [RHEA:18473]
Step 3 of 9: phosphoribosyl-AMP cyclohydrolase (EC 3.5.4.19); phosphoribosyl-ATP diphosphatase (EC 3.6.1.31). Genes: hisI (BC742_0354, A0A495WHV6)
  1-(5-phospho-beta-D-ribosyl)-5'-AMP + H2O = 1-(5-phospho-beta-D-ribosyl)-5-[(5-phospho-beta-D-ribosylamino)methylideneamino]imidazole-4-carboxamide [RHEA:20049]
  1-(5-phospho-beta-D-ribosyl)-ATP + H2O = 1-(5-phospho-beta-D-ribosyl)-5'-AMP + diphosphate + H(+) [RHEA:22828]
Step 4 of 9: 1-(5-phosphoribosyl)-5-[(5-phosphoribosylamino)methylideneamino]imidazole-4-carboxamide isomerase (EC 5.3.1.16). Genes: hisA (BC742_0352, A0A495WIV5)
  1-(5-phospho-beta-D-ribosyl)-5-[(5-phospho-beta-D-ribosylamino)methylideneamino]imidazole-4-carboxamide = 5-[(5-phospho-1-deoxy-D-ribulos-1-ylimino)methylamino]-1-(5-phospho-beta-D-ribosyl)imidazole-4-carboxamide [RHEA:15469]
Step 5 of 9: imidazole glycerol-phosphate synthase (EC 4.3.2.10). Genes: hisF (BC742_0353, A0A495WJ21)
  5-[(5-phospho-1-deoxy-D-ribulos-1-ylimino)methylamino]-1-(5-phospho-beta-D-ribosyl)imidazole-4-carboxamide + L-glutamine = D-erythro-1-(imidazol-4-yl)glycerol 3-phosphate + 5-amino-1-(5-phospho-beta-D-ribosyl)imidazole-4-carboxamide + L-glutamate + H(+) [RHEA:24793]
Step 5 of 9: imidazole glycerol-phosphate synthase (EC 4.3.2.10); glutaminase (EC 3.5.1.2). Genes: hisH (BC742_0351, A0A495WNB6)
  5-[(5-phospho-1-deoxy-D-ribulos-1-ylimino)methylamino]-1-(5-phospho-beta-D-ribosyl)imidazole-4-carboxamide + L-glutamine = D-erythro-1-(imidazol-4-yl)glycerol 3-phosphate + 5-amino-1-(5-phospho-beta-D-ribosyl)imidazole-4-carboxamide + L-glutamate + H(+) [RHEA:24793]
  L-glutamine + H2O = L-glutamate + NH4(+) [RHEA:15889]
Step 6 of 9: imidazoleglycerol-phosphate dehydratase (EC 4.2.1.19); histidinol-phosphatase (EC 3.1.3.15). Genes: hisB (BC742_2291, A0A495VLE3)
  D-erythro-1-(imidazol-4-yl)glycerol 3-phosphate = 3-(imidazol-4-yl)-2-oxopropyl phosphate + H2O [RHEA:11040]
  L-histidinol phosphate + H2O = L-histidinol + phosphate [RHEA:14465]
Step 7 of 9: histidinol-phosphate transaminase (EC 2.6.1.9). Genes: hisC (BC742_2290, A0A495VPC2)
  L-histidinol phosphate + 2-oxoglutarate = 3-(imidazol-4-yl)-2-oxopropyl phosphate + L-glutamate [RHEA:23744]
Step 8 of 9: histidinol-phosphatase (EC 3.1.3.15). Genes: BC742_1282 (A0A495WEG8)
  L-histidinol phosphate + H2O = L-histidinol + phosphate [RHEA:14465]
Step 9 of 9: histidinol dehydrogenase (EC 1.1.1.23). Genes: hisD (BC742_2289, A0A495VLH0)
  L-histidinol + 2 NAD(+) + H2O = L-histidine + 2 NADH + 3 H(+) [RHEA:20641]
